Tetrahydrofolate interconversion in Colletotrichum tofieldiae

Class: One-carbon metabolism. Proteins placed by automatic annotation (unreviewed entries).

Member: glycine hydroxymethyltransferase (EC 2.1.2.1). Genes: CT0861_09686 (A0A166MTT2), CT0861_05295 (A0A166WHM2)
  (6R)-5,10-methylene-5,6,7,8-tetrahydrofolate + glycine + H2O = (6S)-5,6,7,8-tetrahydrofolate + L-serine [RHEA:15481]
Member: formate--tetrahydrofolate ligase (EC 6.3.4.3). Genes: CT0861_02496 (A0A161VGW1)
  (6S)-5,6,7,8-tetrahydrofolate + formate + ATP = (6R)-10-formyltetrahydrofolate + ADP + phosphate [RHEA:20221]
Other members. Genes: CT0861_00007 (A0A166RKS3), CT0861_07732 (A0A166UTN4)
